Organism: Humulus lupulus var. lupulus

Inferred computationally, by protein orthology, from the curated rice pathway; names of forms and residue numbers follow that pathway's proteins.

Steps (the source gives no order; links and order are inferred where one step's product is used by another):

Reaction 1: glycine+5,10-CH2-THF -> serine+THF
Reaction: Gly + 5,10-methylene-THF → L-Ser + THF
Compartment: mitochondrial matrix
Where:
  Gly = glycine
  5,10-methylene-THF = (6R)-5,10-methylenetetrahydrofolate(2-)
  L-Ser = L-serine zwitterion
  THF = (6S)-5,6,7,8-tetrahydrofolate(2-)
Followed by: step 2

Reaction 2: glycine+NAD+THF -> 5,10-ch2-THF+CO2+NH3+NADH
Reaction: Gly + NAD+ + THF → 5,10-methylene-THF + CO2 + NADH + NH3
Compartment: mitochondrial matrix
Catalysed by: GDC, glycine dehydrogenase (decarboxylating) activity (EC 1.4.4.2)
Where:
  GDC = complex of Homologues of GDC-H, Homologues of 2-oxoglutarate dehydrogenase, Ghost homologue of GDC-P, Ghost homologue of GDC-T
  Homologues of GDC-H = any of HUMLU_pri_002482F.g12.t1, HUMLU_pri_000422F.g40.t1
  Homologues of 2-oxoglutarate dehydrogenase = any of HUMLU_pri_000063F.g43.t1, HUMLU_pri_003977F.g21.t1, HUMLU_pri_003977F.g15.t1, HUMLU_pri_004663F.g14.t1
Followed by: step 1

Reaction 3: glycolate+O2 -> glyoxylate+H2O2
Reaction: glycolate → glyoxylate
Compartment: peroxisomal matrix
Catalysed by: Homologues of Glycolate oxidase, (S)-2-hydroxy-acid oxidase activity (EC 1.1.3.15)
Where:
  Homologues of Glycolate oxidase = any of HUMLU_pri_004473F.g16.t1, HUMLU_pri_002194F.g14.t1, HUMLU_pri_004473F.g22.t2, HUMLU_pri_002194F.g18.t1, HUMLU_pri_004473F.g23.t1, HUMLU_pri_002194F.g13.t1, HUMLU_pri_004473F.g19.t1
Followed by: step 4

Reaction 4: glyoxylate+glutamate -> glycine+alpha-ketoglutarate
Reaction: L-Glu + glyoxylate → Gly + 2OG
Compartment: peroxisomal matrix
Catalysed by: HUMLU_pri_001709F.g18.t2, glycine:2-oxoglutarate transaminase activity (EC 2.6.1.4)
Where:
  L-Glu = L-glutamic acid
  2OG = 2-oxoglutarate(2-)

Reaction 5: D-ribulose-1,5-bisphosphate+O2 -> 2-phosphoglycolate+3-phosphoglycerate
Reaction: D-ribulose-1,5-bisphosphate + O2 → 2-phosphoglycolate + 3PG
Compartment: chloroplast
Catalysed by: RuBisCO, ribulose-bisphosphate carboxylase activity (EC 4.1.1.39)
Where:
  D-ribulose-1,5-bisphosphate = D-ribose 1,5-bisphosphate
  2-phosphoglycolate = 2-phosphoglycolic acid
  3PG = 3-phosphonato-D-glycerate(3-)
  RuBisCO = complex of HUMLU_pri_003215F.g24.t1, Homologues of rbcL
  Homologues of rbcL = any of HUMLU_pri_000610F.g27.t1, HUMLU_pri_008284F.g1.t1, HUMLU_pri_004861F.g8.t1, HUMLU_pri_004595F.g3.t1, HUMLU_pri_011740F.g3.t1, HUMLU_pri_006404F.g11.t1, HUMLU_pri_011703F.g5.t1

Participating genes (22): HUMLU_pri_000063F.g43.t1, HUMLU_pri_000422F.g40.t1, HUMLU_pri_000610F.g27.t1, HUMLU_pri_001709F.g18.t2, HUMLU_pri_002194F.g13.t1, HUMLU_pri_002194F.g14.t1, HUMLU_pri_002194F.g18.t1, HUMLU_pri_002482F.g12.t1, HUMLU_pri_003215F.g24.t1, HUMLU_pri_003977F.g15.t1, HUMLU_pri_003977F.g21.t1, HUMLU_pri_004473F.g16.t1, HUMLU_pri_004473F.g19.t1, HUMLU_pri_004473F.g22.t2, HUMLU_pri_004473F.g23.t1, HUMLU_pri_004595F.g3.t1, HUMLU_pri_004663F.g14.t1, HUMLU_pri_004861F.g8.t1, HUMLU_pri_006404F.g11.t1, HUMLU_pri_008284F.g1.t1, HUMLU_pri_011703F.g5.t1, HUMLU_pri_011740F.g3.t1

These steps make up the pathway: Photorespiration
Plant Reactome R-HLP-1119312; GO: photorespiration (GO:0009853)

Part of: Metabolism and regulation